A KEGG organism pathway
Organism: Actinokineospora auranticolor (Prokaryotes > Bacteria > Actinomycetota > Actinokineospora)
Projected from a reference pathway through KEGG orthologs, so not all of it need apply to this organism.
Only part of this genome's gene assignments is listed here.

Reactions:
  L-Leucine <=> 4-Methyl-2-oxopentanoate. L-Leucine + 2-Oxoglutarate <=> 4-Methyl-2-oxopentanoate + L-Glutamate (R01090, EC 2.6.1.42). Catalysed by branched-chain amino acid aminotransferase: V5P93_006244.
  4-Methyl-2-oxopentanoate + Thiamin diphosphate => 3-Methyl-1-hydroxybutyl-ThPP. 4-Methyl-2-oxopentanoate + Thiamin diphosphate <=> 3-Methyl-1-hydroxybutyl-ThPP + CO2 (R07601, EC 1.2.4.4). Catalysed by 2-oxoisovalerate dehydrogenase E1 component subunit alpha: pdhA (V5P93_007328).
  3-Methyl-1-hydroxybutyl-ThPP + Enzyme N6-(lipoyl)lysine <=> [Dihydrolipoyllysine-residue (2-methylpropanoyl)transferase] S-(3-methylbutanoyl)dihydrolipoyllysine + Thiamin diphosphate (R07602, EC 1.2.4.4). Catalysed by 2-oxoisovalerate dehydrogenase E1 component subunit alpha: pdhA.
  Enzyme N6-(dihydrolipoyl)lysine => Enzyme N6-(lipoyl)lysine. Enzyme N6-(dihydrolipoyl)lysine + NAD+ <=> Enzyme N6-(lipoyl)lysine + NADH + H+ (R07618, EC 1.8.1.4). Catalysed by dihydrolipoyl dehydrogenase: lpdA (V5P93_001595), lpdA (V5P93_005267).
  3-Methylbutanoyl-CoA => 3-Methylcrotonyl-CoA. 3-Methylbutanoyl-CoA + FAD <=> 3-Methylcrotonyl-CoA + FADH2 (R04095, EC 1.3.8.7). Catalysed by acyl-CoA dehydrogenase: V5P93_006437.
  (S)-Methylmalonyl-CoA <=> (R)-Methylmalonyl-CoA. (R)-Methylmalonyl-CoA <=> (S)-Methylmalonyl-CoA (R02765, EC 5.1.99.1). Catalysed by methylmalonyl-CoA/ethylmalonyl-CoA epimerase: mce (V5P93_001613).
  (R)-Methylmalonyl-CoA <=> Succinyl-CoA (R00833, EC 5.4.99.2). Catalysed by methylmalonyl-CoA mutase, C-terminal domain: V5P93_006712.
  3-Methyl-2-oxobutanoic acid + Thiamin diphosphate => 2-Methyl-1-hydroxypropyl-ThPP. 3-Methyl-2-oxobutanoic acid + Thiamin diphosphate <=> 2-Methyl-1-hydroxypropyl-ThPP + CO2 (R07599, EC 1.2.4.4). Catalysed by 2-oxoisovalerate dehydrogenase E1 component subunit alpha: pdhA.
  2-Methyl-1-hydroxypropyl-ThPP + Enzyme N6-(lipoyl)lysine <=> [Dihydrolipoyllysine-residue (2-methylpropanoyl)transferase] S-(2-methylpropanoyl)dihydrolipoyllysine + Thiamin diphosphate (R07600, EC 1.2.4.4). Catalysed by 2-oxoisovalerate dehydrogenase E1 component subunit alpha: pdhA.
  (S)-3-Methyl-2-oxopentanoic acid + Thiamin diphosphate => 2-Methyl-1-hydroxybutyl-ThPP. (S)-3-Methyl-2-oxopentanoic acid + Thiamin diphosphate <=> 2-Methyl-1-hydroxybutyl-ThPP + CO2 (R07603, EC 1.2.4.4). Catalysed by 2-oxoisovalerate dehydrogenase E1 component subunit alpha: pdhA.
  Enzyme N6-(lipoyl)lysine + 2-Methyl-1-hydroxybutyl-ThPP => [Dihydrolipoyllysine-residue (2-methylpropanoyl)transferase] S-(2-methylbutanoyl)dihydrolipoyllysine + Thiamin diphosphate. 2-Methyl-1-hydroxybutyl-ThPP + Enzyme N6-(lipoyl)lysine <=> [Dihydrolipoyllysine-residue (2-methylpropanoyl)transferase] S-(2-methylbutanoyl)dihydrolipoyllysine + Thiamin diphosphate (R07604, EC 1.2.4.4). Catalysed by 2-oxoisovalerate dehydrogenase E1 component subunit alpha: pdhA.
  (S)-2-Methylbutanoyl-CoA => 2-Methylbut-2-enoyl-CoA. (S)-2-Methylbutanoyl-CoA + Acceptor <=> 2-Methylbut-2-enoyl-CoA + Reduced acceptor (R03172, EC 1.3.8.7). Catalysed by acyl-CoA dehydrogenase: V5P93_006437.
  2-Methylbut-2-enoyl-CoA => (2S,3S)-3-Hydroxy-2-methylbutanoyl-CoA. (2S,3S)-3-Hydroxy-2-methylbutanoyl-CoA <=> 2-Methylbut-2-enoyl-CoA + H2O (R04204, EC 4.2.1.17). Catalysed by enoyl-CoA hydratase: V5P93_001639.
  Acetyl-CoA <=> Acetoacetyl-CoA. 2 Acetyl-CoA <=> CoA + Acetoacetyl-CoA (R00238, EC 2.3.1.9). Catalysed by acetyl-CoA C-acetyltransferase: V5P93_000836, V5P93_005480, V5P93_005882, V5P93_007339.
  2-Methylpropanoyl-CoA => 2-Methylprop-2-enoyl-CoA. 2-Methylpropanoyl-CoA + Acceptor <=> 2-Methylprop-2-enoyl-CoA + Reduced acceptor (R02661, EC 1.3.8.7). Catalysed by acyl-CoA dehydrogenase: V5P93_006437.
  2-Methylprop-2-enoyl-CoA => (S)-3-Hydroxyisobutyryl-CoA. 2-Methylprop-2-enoyl-CoA + H2O <=> (S)-3-Hydroxyisobutyryl-CoA (R04224, EC 4.2.1.17). Catalysed by enoyl-CoA hydratase: V5P93_001639.
  (S)-Methylmalonate semialdehyde => Methylmalonate. (S)-Methylmalonate semialdehyde + NAD+ + H2O <=> Methylmalonate + NADH + H+ (R03869, EC 1.2.1.3). Catalysed by aldehyde dehydrogenase (NAD+): V5P93_001394.
  3-Methylcrotonyl-CoA <=> 3-Hydroxyisovaleryl-CoA. 3-Hydroxyisovaleryl-CoA <=> 3-Methylcrotonyl-CoA + H2O (R04137, EC 4.2.1.17). Catalysed by enoyl-CoA hydratase: V5P93_001639.
  Acetoacetate <=> Acetoacetyl-CoA. Succinyl-CoA + Acetoacetate <=> Succinate + Acetoacetyl-CoA (R00410, EC 2.8.3.5). Catalysed by 3-oxoacid CoA-transferase subunit A: V5P93_003249.
  L-Valine <=> 3-Methyl-2-oxobutanoic acid. L-Valine + 2-Oxoglutarate <=> 3-Methyl-2-oxobutanoic acid + L-Glutamate (R01214, EC 2.6.1.42). Catalysed by branched-chain amino acid aminotransferase: V5P93_006244.
  L-Isoleucine <=> (S)-3-Methyl-2-oxopentanoic acid. L-Isoleucine + 2-Oxoglutarate <=> (S)-3-Methyl-2-oxopentanoic acid + L-Glutamate (R02199, EC 2.6.1.42). Catalysed by branched-chain amino acid aminotransferase: V5P93_006244.

This pathway is Valine, leucine and isoleucine degradation - Actinokineospora auranticolor.
KEGG pathway aaur00280
Class: Metabolism > Amino acid metabolism
